ecModel (Yeast-Species-GEMs, ec_Zygosaccharomyces_rouxii_GEM): Lysine biosynthesis
Organism: Zygosaccharomyces rouxii
27 reactions and 15 genes.

reaction | equation | compartment | EC | gene rule | PMID
homocitrate synthase | 2-oxoglutarate + acetyl-CoA + H2O => CoA + H+ + homocitrate | nucleus | 2.3.3.14 | C5DTL1_ZYGRC or C5DTL1_ZYGRC | -
homocitrate synthase | 2-oxoglutarate + acetyl-CoA + H2O => CoA + H+ + homocitrate | mitochondrion | 2.3.3.14 | C5DTL1_ZYGRC or C5DTL1_ZYGRC | -
2-methylcitrate dehydratase (No1) | homocitrate [mitochondrion] + 0.00011111 prot_C5DQB1 [cytoplasm] => but-1-ene-1,2,4-tricarboxylic acid [mitochondrion] + H2O [mitochondrion] | several | - | C5DQB1_ZYGRC | -
homoacontinate hydratase (arm) | but-1-ene-1,2,4-tricarboxylic acid + H2O => pmet_r_0542 | mitochondrion | - | C5DUM4_ZYGRC or C5E1M3_ZYGRC or C5DQB1_ZYGRC | -
homoacontinate hydratase (No1) | 0.00037037 prot_C5DUM4 [cytoplasm] + pmet_r_0542 [mitochondrion] => homoisocitrate [mitochondrion] | several | - | C5DUM4_ZYGRC | -
homoisocitrate dehydrogenase | homoisocitrate + NAD => 2-oxoadipic acid + CO2 + H+ + NADH | mitochondrion | 1.1.1.87 | C5DPB3_ZYGRC | -
homoacontinate hydratase (reversible) (arm) | homoisocitrate => pmet_r_0542_REV | mitochondrion | - | C5DUM4_ZYGRC or C5E1M3_ZYGRC or C5DQB1_ZYGRC | -
homoacontinate hydratase (reversible) (No1) | 1.382e-10 prot_C5DUM4 [cytoplasm] + pmet_r_0542_REV [mitochondrion] => but-1-ene-1,2,4-tricarboxylic acid [mitochondrion] + H2O [mitochondrion] | several | - | C5DUM4_ZYGRC | -
2-methylcitrate dehydratase (reversible) (No1) | but-1-ene-1,2,4-tricarboxylic acid [mitochondrion] + H2O [mitochondrion] + 0.00011111 prot_C5DQB1 [cytoplasm] => homocitrate [mitochondrion] | several | - | C5DQB1_ZYGRC | -
homoacontinate hydratase (reversible) (No2) | 1.382e-10 prot_C5E1M3 [cytoplasm] + pmet_r_0542_REV [mitochondrion] => but-1-ene-1,2,4-tricarboxylic acid [mitochondrion] + H2O [mitochondrion] | several | - | C5E1M3_ZYGRC | -
homoacontinate hydratase (reversible) (No3) | 0.00011111 prot_C5DQB1 [cytoplasm] + pmet_r_0542_REV [mitochondrion] => but-1-ene-1,2,4-tricarboxylic acid [mitochondrion] + H2O [mitochondrion] | several | - | C5DQB1_ZYGRC | -
homoacontinate hydratase (No2) | 0.00037037 prot_C5E1M3 [cytoplasm] + pmet_r_0542 [mitochondrion] => homoisocitrate [mitochondrion] | several | - | C5E1M3_ZYGRC | -
homoacontinate hydratase (No3) | 0.00011111 prot_C5DQB1 [cytoplasm] + pmet_r_0542 [mitochondrion] => homoisocitrate [mitochondrion] | several | - | C5DQB1_ZYGRC | -
aspartate kinase (No1) | ATP + L-aspartate + 1.2237e-06 prot_C5DWQ0 => 4-phospho-L-aspartate + ADP | cytoplasm | - | C5DWQ0_ZYGRC | -
aspartate-semialdehyde dehydrogenase | 4-phospho-L-aspartate + H+ + NADPH => L-aspartate 4-semialdehyde + NADP(+) + phosphate | cytoplasm | 1.2.1.11 | C5DYK4_ZYGRC | -
homoserine dehydrogenase (NADH) | H+ + L-aspartate 4-semialdehyde + NADH => L-homoserine + NAD | cytoplasm | 1.1.1.3 | C5DRI8_ZYGRC | -
homoserine dehydrogenase (NADP) | H+ + L-aspartate 4-semialdehyde + NADPH => L-homoserine + NADP(+) | cytoplasm | 1.1.1.3 | C5DRI8_ZYGRC | -
2-aminoadipate transaminase | 2-oxoadipic acid + L-glutamate => 2-oxoglutarate + L-2-aminoadipate | cytoplasm | 2.6.1.39, 2.6.1.57, 2.6.1.7 | ZYRO0B11088g [C5DRT1_ZYGRC] or C5DT73_ZYGRC or C5E1F8_ZYGRC | -
phenylalanine transaminase | 2-oxoglutarate + L-phenylalanine => keto-phenylpyruvate + L-glutamate | cytoplasm | 2.6.1.39, 2.6.1.57 | C5DT73_ZYGRC | -
phenylalanine transaminase (reversible) | keto-phenylpyruvate + L-glutamate => 2-oxoglutarate + L-phenylalanine | cytoplasm | 2.6.1.39, 2.6.1.57 | C5DT73_ZYGRC | -
tryptophan transaminase | 2-oxoglutarate + L-tryptophan => indole-3-pyruvate + L-glutamate | cytoplasm | 2.6.1.39, 2.6.1.57 | C5DT73_ZYGRC | -
saccharopine dehydrogenase (NADP, L-glutamate forming) | H+ + L-allysine + L-glutamate + NADPH => H2O + L-saccharopine + NADP(+) | cytoplasm | 1.5.1.10 | C5DWU2_ZYGRC | -
saccharopine dehydrogenase (NAD, L-lysine forming) (No1) | H2O + L-saccharopine + NAD + 1.4775e-05 prot_C5DUQ8 => 2-oxoglutarate + H+ + L-lysine + NADH | cytoplasm | - | C5DUQ8_ZYGRC | -
2-aminoadipate transaminase (reversible) | 2-oxoglutarate + L-2-aminoadipate => 2-oxoadipic acid + L-glutamate | cytoplasm | 2.6.1.39, 2.6.1.57, 2.6.1.7 | ZYRO0B11088g [C5DRT1_ZYGRC] or C5DT73_ZYGRC or C5E1F8_ZYGRC | -
tyrosine transaminase | 3-(4-hydroxyphenyl)pyruvate + L-glutamate => 2-oxoglutarate + L-tyrosine | cytoplasm | 2.6.1.39, 2.6.1.57 | C5DT73_ZYGRC | -
tyrosine transaminase (reversible) | 2-oxoglutarate + L-tyrosine => 3-(4-hydroxyphenyl)pyruvate + L-glutamate | cytoplasm | 2.6.1.39, 2.6.1.57 | C5DT73_ZYGRC | -
L-aminoadipate-semialdehyde dehydrogenase (NADPH) | ATP + H+ + L-2-aminoadipate + NADPH => AMP + diphosphate + L-allysine + NADP(+) | cytoplasm | 1.2.1.31, 1.2.1.95, 2.7.8.7 | C5DUG5_ZYGRC and C5DPD8_ZYGRC | -